A KEGG organism pathway
Organism: Rhodococcus triatomae (Prokaryotes > Bacteria > Actinomycetota > Rhodococcus)
Derived from the reference map by orthology, which does not show that the pathway is active here.

## Reactions
  L-Selenocysteine => L-Alanine + Hydrogen selenide. L-Selenocysteine + Reduced acceptor <=> Hydrogen selenide + L-Alanine + Acceptor (R03599, EC 4.4.1.16). Catalysed by cysteine desulfurase / selenocysteine lyase: G4H71_04815, G4H71_21145.
  Selenate => Adenylyl selenate. ATP + Selenate <=> Diphosphate + Adenylyl selenate (R04929, EC 2.7.7.4). Catalysed by bifunctional enzyme CysN/CysC: cysC (G4H71_02610), cysC (G4H71_08695); sulfate adenylyltransferase subunit 1: G4H71_01630; sulfate adenylyltransferase subunit 2: G4H71_01625, cysD (G4H71_02615), cysD (G4H71_08700).
  Se-Methyl-L-selenocysteine => Methaneselenol. Se-Methyl-L-selenocysteine + H2O <=> Pyruvate + Ammonia + Methaneselenol (R09366, EC 4.4.1.1). Catalysed by cystathionine gamma-lyase: G4H71_18850.
  L-Selenocysteine => L-Selenocystathionine. O-Phosphorylhomoserine + L-Selenocysteine <=> L-Selenocystathionine + Orthophosphate (R04944, EC 2.5.1.48). Catalysed by cystathionine gamma-synthase: G4H71_04350.
  Selenohomocysteine => L-Selenomethionine. Selenohomocysteine + 5-Methyltetrahydropteroyltri-L-glutamate <=> L-Selenomethionine + Tetrahydropteroyltri-L-glutamate (R09365, EC 2.1.1.13, 2.1.1.14). Catalysed by 5-methyltetrahydrofolate--homocysteine methyltransferase: metH (G4H71_21915); 5-methyltetrahydropteroyltriglutamate--homocysteine methyltransferase: metE (G4H71_06265), metE (G4H71_15075).
  L-Selenomethionine => Methaneselenol. L-Selenomethionine + H2O <=> Methaneselenol + Ammonia + 2-Oxobutanoate (R04770, EC 4.4.1.1). Catalysed by cystathionine gamma-lyase: G4H71_18850.
  L-Selenomethionine => Selenomethionyl-tRNA(Met). ATP + L-Selenomethionine + tRNA(Met) <=> AMP + Diphosphate + Selenomethionyl-tRNA(Met) (R04773, EC 6.1.1.10). Catalysed by methionyl-tRNA synthetase: G4H71_04940.
  L-Selenocysteine => L-Selenocystathionine. O-Succinyl-L-homoserine + L-Selenocysteine <=> L-Selenocystathionine + Succinate (R04946, EC 2.5.1.48). Catalysed by cystathionine gamma-synthase: G4H71_04350.
  Selenate => Selenite. Selenite + H2O + Ferricytochrome c <=> Selenate + Ferrocytochrome c (R07229, EC 1.97.1.9). Catalysed by putative selenate reductase molybdopterin-binding subunit: G4H71_07550.
  Selenite => Hydrogen selenide. Hydrogen selenide + 3 NADP+ + 3 H2O <=> Selenite + 3 NADPH + 5 H+ (R03596, EC 1.8.1.9). Catalysed by thioredoxin reductase (NADPH): trxB (G4H71_10155).
  Methylselenic acid => Methaneselenol. 2 NADPH + 2 H+ + Methylselenic acid <=> 2 NADP+ + 2 H2O + Methaneselenol (R09372, EC 1.8.1.9). Catalysed by thioredoxin reductase (NADPH): trxB.

## Compounds on the reference map, across all species
Protein; L-Alanine; Hydrogen selenide; Dimethyl selenide; Selenophosphoric acid; L-Selenomethionine; Selenomethionyl-tRNA(Met); Selenite; Adenylyl selenate; L-Selenocysteine; Se-Methyl-L-selenocysteine; Se-Methylselenomethionine; gamma-Glutamyl-Se-methylselenocysteine; Selenate; Selenohomocysteine; L-Selenocystathionine; Methaneselenol; L-Seryl-tRNA(Sec); L-Selenocysteinyl-tRNA(Sec); O-Phosphoseryl-tRNA(Sec); Selenodiglutathione; Glutathioselenol; Trimethylselenonium; 1-Methylseleno-N-acetyl-D-galactosamine; Methylselenic acid; Methylselenopyruvate; Methylselenocysteine Se-oxide

The pathway described above: Selenocompound metabolism - Rhodococcus triatomae
KEGG pathway rtm00450
Class: Metabolism > Metabolism of other amino acids
